S-adenosyl-L-methionine biosynthesis in Thiorhodococcus minor

Class: Amino-acid biosynthesis. Proteins placed by automatic annotation (unreviewed entries).

Sub-pathway: S-adenosyl-L-methionine from L-methionine
Step 1 of 1: methionine adenosyltransferase (EC 2.5.1.6). Genes: metK (G3446_10345, A0A6M0JYW1)
  L-methionine + ATP + H2O = S-adenosyl-L-methionine + phosphate + diphosphate [RHEA:21080]
